Organism: Carlito syrichta. Proteins placed by automatic annotation (unreviewed entries).

Member: NAD(P)H oxidase (H2O2-forming) (EC 1.6.3.1). Genes: DUOX1 (A0A1U7TWN8)
  NADPH + O2 + H(+) = H2O2 + NADP(+) [RHEA:11260]
  NADH + O2 + H(+) = H2O2 + NAD(+) [RHEA:11264]
Member: NAD(P)H oxidase (H2O2-forming) (EC 1.6.3.1). Genes: DUOX2 (A0A1U7TWP3)
  NADH + O2 + H(+) = H2O2 + NAD(+) [RHEA:11264]
  NADPH + O2 + H(+) = H2O2 + NADP(+) [RHEA:11260]
Member: iodide peroxidase (EC 1.11.1.8). Genes: TPO (A0A1U7TTS4)
  2 iodide + H2O2 + 2 H(+) = diiodine + 2 H2O [RHEA:23336]
  2 [thyroglobulin]-3,5-diiodo-L-tyrosine + H2O2 = [thyroglobulin]-L-thyroxine + [thyroglobulin]-dehydroalanine + 2 H2O [RHEA:48964]
  [thyroglobulin]-3-iodo-L-tyrosine + [thyroglobulin]-3,5-diiodo-L-tyrosine + H2O2 = [thyroglobulin]-3,3',5-triiodo-L-thyronine + [thyroglobulin]-dehydroalanine + 2 H2O [RHEA:48968]
  [thyroglobulin]-L-tyrosine + iodide + H2O2 + H(+) = [thyroglobulin]-3-iodo-L-tyrosine + 2 H2O [RHEA:48956]
  [thyroglobulin]-3-iodo-L-tyrosine + iodide + H2O2 + H(+) = [thyroglobulin]-3,5-diiodo-L-tyrosine + 2 H2O [RHEA:48960]

Pathway: thyroid hormone biosynthesis (hormone biosynthesis) in Carlito syrichta.
